Organism: Lachancea thermotolerans CBS 6340. Proteins placed by automatic annotation (unreviewed entries).

Sub-pathway: D-ribose 5-phosphate from D-ribulose 5-phosphate (non-oxidative stage)
Step 1 of 1: ribose-5-phosphate isomerase (EC 5.3.1.6). Genes: KLTH0G08052g (C5DMD9)
  aldehydo-D-ribose 5-phosphate = D-ribulose 5-phosphate [RHEA:14657]

Sub-pathway: D-glyceraldehyde 3-phosphate and beta-D-fructose 6-phosphate from D-ribose 5-phosphate and D-xylulose 5-phosphate (non-oxidative stage)
Step 2 of 3: transaldolase (EC 2.2.1.2). Genes: KLTH0G17380g (C5DNI7)
  D-sedoheptulose 7-phosphate + D-glyceraldehyde 3-phosphate = D-erythrose 4-phosphate + beta-D-fructose 6-phosphate [RHEA:17053]

Sub-pathway: D-ribulose 5-phosphate from D-glucose 6-phosphate (oxidative stage)
Step 1 of 3: glucose-6-phosphate dehydrogenase (NADP(+)) (EC 1.1.1.49); glucose-6-phosphate dehydrogenase [NAD(P)(+)] (EC 1.1.1.363). Genes: KLTH0H00374g (C5E1X3)
  D-glucose 6-phosphate + NADP(+) = 6-phospho-D-glucono-1,5-lactone + NADPH + H(+) [RHEA:15841]
Step 3 of 3: phosphogluconate dehydrogenase (NADP(+)-dependent, decarboxylating) (EC 1.1.1.44). Genes: KLTH0B08668g (C5DD65)
  6-phospho-D-gluconate + NADP(+) = D-ribulose 5-phosphate + CO2 + NADPH [RHEA:10116]

Sub-pathway: D-xylulose 5-phosphate from D-ribulose 5-phosphate (non-oxidative stage)
Step 1 of 1: ribulose-phosphate 3-epimerase (EC 5.1.3.1). Genes: KLTH0F06116g (C5DKN4)
  D-ribulose 5-phosphate = D-xylulose 5-phosphate [RHEA:13677]

Pathway: pentose phosphate pathway (carbohydrate degradation) in Lachancea thermotolerans CBS 6340.
